Glutathione metabolism in Pichia membranifaciens NRRL Y-2026

Class: Sulfur metabolism. Proteins placed by automatic annotation (unreviewed entries).

Member: glutathione gamma-glutamate hydrolase (EC 3.4.19.13); gamma-glutamyltransferase (EC 2.3.2.2). Genes: PICMEDRAFT_70498 (A0A1E3NS22)
  glutathione + H2O = L-cysteinylglycine + L-glutamate [RHEA:28807]
  an N-terminal (5-L-glutamyl)-[peptide] + an alpha-amino acid = 5-L-glutamyl amino acid + an N-terminal L-alpha-aminoacyl-[peptide] [RHEA:23904]
  an S-substituted glutathione + H2O = an S-substituted L-cysteinylglycine + L-glutamate [RHEA:59468]
